Nucleotide metabolism > pyrimidines > de novo biosynthesis > carbamoyl phosphate synthetase heterodimer
Lonicera japonica, MapMan bin assignment (PLAZA 5.0)

Identifier: 6.2.1.1
Parent bin: Nucleotide metabolism > pyrimidines > de novo biosynthesis
Child terms with annotated genes: Nucleotide metabolism > pyrimidines > de novo biosynthesis > carbamoyl phosphate synthetase heterodimer > large subunit (1); Nucleotide metabolism > pyrimidines > de novo biosynthesis > carbamoyl phosphate synthetase heterodimer > small subunit (1)

Nucleotide metabolism > pyrimidines > de novo biosynthesis > carbamoyl phosphate synthetase heterodimer > large subunit (1):
Lj4A607T48

Nucleotide metabolism > pyrimidines > de novo biosynthesis > carbamoyl phosphate synthetase heterodimer > small subunit (1):
Lj4A856T33
